5-phospho-alpha-D-ribose 1-diphosphate biosynthesis in Nostocoides australiense Ben110

Class: Metabolic intermediate biosynthesis. Proteins placed by automatic annotation (unreviewed entries).

Sub-pathway: 5-phospho-alpha-D-ribose 1-diphosphate from D-ribose 5-phosphate (route I)
Step 1 of 1: ribose-phosphate diphosphokinase (EC 2.7.6.1). Genes: prs (BN11_1470001, W6JTS0)
  D-ribose 5-phosphate + ATP = 5-phospho-alpha-D-ribose 1-diphosphate + AMP + H(+) [RHEA:15609]
